Ribosome - Macrococcus brunensis
KEGG pathway mbru03010
Organism: Macrococcus brunensis (Prokaryotes > Bacteria > Bacilli > Macrococcus)
Projected from a reference pathway through KEGG orthologs, so not all of it need apply to this organism.
Class: Genetic Information Processing > Translation

Genes:
  rpsA (MGG13_06510): 30S ribosomal protein S1 [K02945]
  rpsB (MGG13_05135): 30S ribosomal protein S2 [K02967]
  rpsC (MGG13_01140): 30S ribosomal protein S3 [K02982]
  rpsD (MGG13_07970): 30S ribosomal protein S4 [K02986]
  rpsE (MGG13_01195): 30S ribosomal protein S5 [K02988]
  rpsF (MGG13_11220): 30S ribosomal protein S6 [K02990]
  rpsG (MGG13_10535): 30S ribosomal protein S7 [K02992]
  rpsH (MGG13_01180): 30S ribosomal protein S8 [K02994]
  rpsI (MGG13_01295): 30S ribosomal protein S9 [K02996]
  rpsJ (MGG13_01105): 30S ribosomal protein S10 [K02946]
  rpsK (MGG13_01235): 30S ribosomal protein S11 [K02948]
  rpsL (MGG13_10540): 30S ribosomal protein S12 [K02950]
  rpsM (MGG13_01230): 30S ribosomal protein S13 [K02952]
  rpsN (MGG13_01175): 30S ribosomal protein S14 [K02954]
  rpsN (MGG13_01805): 30S ribosomal protein S14 [K02954]
  rpsO (MGG13_05260): 30S ribosomal protein S15 [K02956]
  rpsP (MGG13_05020): 30S ribosomal protein S16 [K02959]
  rpsQ (MGG13_01155): 30S ribosomal protein S17 [K02961]
  rpsR (MGG13_11210): 30S ribosomal protein S18 [K02963]
  rpsS (MGG13_01130): 30S ribosomal protein S19 [K02965]
  rpsT (MGG13_07100): 30S ribosomal protein S20 [K02968]
  rpsU (MGG13_07050): 30S ribosomal protein S21 [K02970]
  rplA (MGG13_10600): 50S ribosomal protein L1 [K02863]
  rplB (MGG13_01125): 50S ribosomal protein L2 [K02886]
  rplC (MGG13_01110): 50S ribosomal protein L3 [K02906]
  rplD (MGG13_01115): 50S ribosomal protein L4 [K02926]
  rplE (MGG13_01170): 50S ribosomal protein L5 [K02931]
  rplF (MGG13_01185): 50S ribosomal protein L6 [K02933]
  rplL (MGG13_10590): 50S ribosomal protein L7/L12 [K02935]
  rplI (MGG13_00080): 50S ribosomal protein L9 [K02939]
  rplJ (MGG13_10595): 50S ribosomal protein L10 [K02864]
  rplK (MGG13_10605): 50S ribosomal protein L11 [K02867]
  rplM (MGG13_01290): 50S ribosomal protein L13 [K02871]
  rplN (MGG13_01160): 50S ribosomal protein L14 [K02874]
  rplO (MGG13_01205): 50S ribosomal protein L15 [K02876]
  rplP (MGG13_01145): 50S ribosomal protein L16 [K02878]
  rplQ (MGG13_01245): 50S ribosomal protein L17 [K02879]
  rplR (MGG13_01190): 50S ribosomal protein L18 [K02881]
  rplS (MGG13_05040): 50S ribosomal protein L19 [K02884]
  rplT (MGG13_07760): 50S ribosomal protein L20 [K02887]
  rplU (MGG13_07410): 50S ribosomal protein L21 [K02888]
  rplV (MGG13_01135): 50S ribosomal protein L22 [K02890]
  rplW (MGG13_01120): 50S ribosomal protein L23 [K02892]
  rplX (MGG13_01165): 50S ribosomal protein L24 [K02895]
  MGG13_10880: 50S ribosomal protein L25/general stress protein Ctc [K02897]
  rpmA (MGG13_07400): 50S ribosomal protein L27 [K02899]
  rpmB (MGG13_04835): 50S ribosomal protein L28 [K02902]
  rpmC (MGG13_01150): 50S ribosomal protein L29 [K02904]
  rpmD (MGG13_01200): 50S ribosomal protein L30 [K02907]
  MGG13_09995: type B 50S ribosomal protein L31 [K02909]
  rpmF (MGG13_04530): 50S ribosomal protein L32 [K02911]
  rpmG (MGG13_03120): 50S ribosomal protein L33 [K02913]
  rpmG (MGG13_06875): 50S ribosomal protein L33 [K02913]
  rpmG (MGG13_10620): 50S ribosomal protein L33 [K02913]
  rpmH (MGG13_11285): 50S ribosomal protein L34 [K02914]
  rpmI (MGG13_07765): 50S ribosomal protein L35 [K02916]
  rpmJ (MGG13_01225): 50S ribosomal protein L36 [K02919]
  MGG13_10545: ribosomal L7Ae/L30e/S12e/Gadd45 family protein [K07590]
  MGG13_08905: 16S ribosomal RNA [K01977]
  MGG13_09685: 16S ribosomal RNA [K01977]
  MGG13_10745: 16S ribosomal RNA [K01977]
  MGG13_10995: 16S ribosomal RNA [K01977]
  MGG13_02280: 16S ribosomal RNA [K01977]
  MGG13_08900: 23S ribosomal RNA [K01980]
  MGG13_09670: 23S ribosomal RNA [K01980]
  MGG13_10990: 23S ribosomal RNA [K01980]
  MGG13_02285: 23S ribosomal RNA [K01980]
  MGG13_10735: 23S ribosomal RNA [K01980]
  rrf (MGG13_02290): 5S ribosomal RNA [K01985]
  rrf (MGG13_08895): 5S ribosomal RNA [K01985]
  rrf (MGG13_09665): 5S ribosomal RNA [K01985]
  rrf (MGG13_10730): 5S ribosomal RNA [K01985]
  rrf (MGG13_10790): 5S ribosomal RNA [K01985]
  rrf (MGG13_10985): 5S ribosomal RNA [K01985]
